Polyketide sugar unit biosynthesis - Shewanella denitrificans
KEGG pathway sdn00523
Organism: Shewanella denitrificans (Prokaryotes > Bacteria > other Gammaproteobacteria > Shewanella)
Derived from the reference map by orthology, which does not show that the pathway is active here.
Class: Metabolism > Metabolism of terpenoids and polyketides

[dTDP-L-Rha biosynthesis, Glc-1P => dTDP-L-Rha (module M00793, complete in this genome)]
Step 1: D-Glucose 1-phosphate => dTDP-glucose. dTTP + D-Glucose 1-phosphate <=> Diphosphate + dTDP-glucose (R02328, EC 2.7.7.24). Catalysed by glucose-1-phosphate thymidylyltransferase: Sden_2662.
Step 2: dTDP-glucose => dTDP-4-oxo-6-deoxy-D-glucose. dTDP-glucose <=> dTDP-4-oxo-6-deoxy-D-glucose + H2O (R06513, EC 4.2.1.46). Catalysed by dTDP-glucose 4,6-dehydratase: Sden_2663.
Step 3: dTDP-4-oxo-6-deoxy-D-glucose <=> dTDP-4-dehydro-beta-L-rhamnose (R06514, EC 5.1.3.13). Catalysed by dTDP-4-dehydrorhamnose 3,5-epimerase: Sden_2548, Sden_2660, Sden_2655.
Step 4: dTDP-4-dehydro-beta-L-rhamnose => dTDP-L-rhamnose. dTDP-L-rhamnose + NADP+ <=> dTDP-4-dehydro-beta-L-rhamnose + NADPH + H+ (R02777, EC 1.1.1.133). Catalysed by dTDP-4-dehydrorhamnose reductase: Sden_2549, Sden_2661.

[Modules complete in this genome]
dTDP-L-Rha biosynthesis, Glc-1P => dTDP-L-Rha (M00793)
